Nucleotide excision repair - Bacillus albus
KEGG pathway balu03420
Organism: Bacillus albus (Prokaryotes > Bacteria > Bacilli > Bacillus)
Derived from the reference map by orthology, which does not show that the pathway is active here.
Class: Genetic Information Processing > Replication and repair

Genes
* mfd (QRY64_02645): transcription-repair coupling factor [K03723; EC 5.6.2.4]
* uvrA (QRY64_28540): excinuclease ABC subunit UvrA [K03701]
* uvrB (QRY64_28545): excinuclease ABC subunit B [K03702]
* uvrC (QRY64_25485): excinuclease ABC subunit C [K03703]
* pcrA (QRY64_04090): DNA helicase PcrA [K03657; EC 5.6.2.4]
* helD (QRY64_07740): RNA polymerase recycling motor HelD [K03657; EC 5.6.2.4]
* QRY64_08615: ATP-dependent helicase [K03657; EC 5.6.2.4]
* QRY64_15520: 3'-5' exonuclease [K03657; EC 5.6.2.4]
* polA (QRY64_25840): DNA polymerase I [K02335; EC 2.7.7.7]
* ligA (QRY64_04095): NAD-dependent DNA ligase LigA [K01972; EC 6.5.1.2]
